One subsystem of AGORA2 Pseudomonas putida NB2011, a genome-scale metabolic model of Pseudomonas putida NB2011, version 2.01: 10 reactions and 17 genes.
Reactions are grouped by the subsystem they have in other AGORA2 strains.

1. Acetyl Coenzyme A C-Acetyltransferase, EC 2.3.1.9
   2 Acetyl-CoA ⇌ Acetoacetyl-CoA + CoA  (cytoplasm)
   Genes: L321_RS05330 or L321_RS01260 or L321_RS11065 or L321_RS21180 or L321_RS21590 or L321_RS05330 or L321_RS01260 or L321_RS11065 or L321_RS21180 or L321_RS21590
   Rhea 21039; KEGG R00238; MetaNetX MNXR95194

2. anthranilate synthase, EC 4.1.3.27
   chorismate + L-glutamine → anthranilate + L-glutamate + H+ + Pyruvate  (cytoplasm)
   Genes: 1330531.3.2226_2.peg or 1330531.3.2230_1.peg
   MetaNetX MNXR32743

3. anthranilate phosphoribosyltransferase, EC 2.4.2.18
   anthranilate + 5-Phospho-alpha-D-ribose 1-diphosphate → Diphosphate + N-(5-Phospho-D-ribosyl)anthranilate  (cytoplasm)
   Genes: 1330531.3.2225_5.peg
   MetaNetX MNXR68365

4. phosphoribosylanthranilate isomerase, EC 5.3.1.24
   N-(5-Phospho-D-ribosyl)anthranilate ⇌ 1-(2-Carboxyphenylamino)-1-deoxy-D-ribulose 5-phosphate  (cytoplasm)
   Genes: 1330531.3.2003_6.peg
   MetaNetX MNXR4422

5. indole-3-glycerol-phosphate synthase, EC 4.1.1.48
   1-(2-Carboxyphenylamino)-1-deoxy-D-ribulose 5-phosphate + H+ → C-(3-Indolyl)-glycerol 3-phosphate + CO2 + H2O  (cytoplasm)
   Genes: 1330531.3.2224_9.peg
   MetaNetX MNXR3091

6. tryptophan synthase (indoleglycerol phosphate), EC 4.2.1.20
   C-(3-Indolyl)-glycerol 3-phosphate + L-serine → Glyceraldehyde 3-phosphate + H2O + L-tryptophan  (cytoplasm)
   Genes: 1330531.3.3404_11.peg or 1330531.3.3405_10.peg
   MetaNetX MNXR7565

7. (1S,2R)-1-C-(indol-3-yl)glycerol 3-phosphate, EC 4.2.1.20
   C-(3-Indolyl)-glycerol 3-phosphate ⇌ Glyceraldehyde 3-phosphate + Indole  (cytoplasm)
   Genes: L321_RS17085 and L321_RS17090
   MetaNetX MNXR9546

8. tryptophan synthase (indole), EC 4.2.1.122, 4.2.1.20
   Indole + L-serine → H2O + L-tryptophan  (cytoplasm)
   Genes: L321_RS17085 and L321_RS17090

9. L-Tryptophan Decarboxy-Lyase, EC 4.1.1.28
   H+ + L-tryptophan → CO2 + Tryptamine  (cytoplasm)
   Genes: L321_RS05120
   Rhea 30342; KEGG R00685; MetaNetX MNXR101250

10. anthranilate synthase 2, EC 4.1.3.27
   chorismate + Ammonium → anthranilate + H2O + H+ + Pyruvate  (cytoplasm)
   Genes: L321_RS11265 and L321_RS11275
   MetaNetX MNXR81688

Genes: L321_RS05330, L321_RS01260, L321_RS11065, L321_RS21180, L321_RS21590, 1330531.3.2225_5.peg, 1330531.3.2226_2.peg, 1330531.3.2230_1.peg, L321_RS11265, L321_RS11275, 1330531.3.2224_9.peg, L321_RS05120, 1330531.3.2003_6.peg, 1330531.3.3404_11.peg, 1330531.3.3405_10.peg, L321_RS17085, L321_RS17090

Subsystem: Tryptophan metabolism